Pathway: Cyanoamino acid metabolism - Vallitalea pronyensis
KEGG pathway vpy00460
Organism: Vallitalea pronyensis (Prokaryotes > Bacteria > Clostridia > Vallitalea)
Genes are placed on KEGG's reference pathway by orthology. The organism may not use every step.
Class: Metabolism > Metabolism of other amino acids

## Reactions
- L-Aspartate => L-Asparagine. ATP + L-Aspartate + Ammonia <=> AMP + Diphosphate + L-Asparagine (R00483, EC 6.3.1.1). Catalysed by aspartate--ammonia ligase: HZI73_24165.
- L-Asparagine => L-Aspartate. L-Asparagine + H2O <=> L-Aspartate + Ammonia (R00485, EC 3.5.1.1). Catalysed by L-asparaginase: HZI73_00140.
- Dhurrin => (S)-4-Hydroxymandelonitrile. Dhurrin + H2O <=> (S)-4-Hydroxymandelonitrile + beta-D-Glucose (R10035, EC 3.2.1.21). Catalysed by beta-glucosidase: HZI73_04645, HZI73_05475, HZI73_07070, HZI73_07125, HZI73_07360, HZI73_15080, HZI73_16335, bglX (HZI73_19130), HZI73_21590.
- Glycine <=> L-Serine. 5,10-Methylenetetrahydrofolate + Glycine + H2O <=> Tetrahydrofolate + L-Serine (R00945, EC 2.1.2.1). Catalysed by glycine hydroxymethyltransferase: HZI73_15465.
- Prunasin => Mandelonitrile. Prunasin + H2O <=> Mandelonitrile + D-Glucose (R02558, EC 3.2.1.21). Catalysed by beta-glucosidase: HZI73_04645, HZI73_05475, HZI73_07070, HZI73_07125, HZI73_07360, HZI73_15080, HZI73_16335, bglX, HZI73_21590.
- Amygdalin => Prunasin. Prunasin + D-Glucose <=> Amygdalin + H2O (R02985, EC 3.2.1.21). Catalysed by beta-glucosidase: HZI73_04645, HZI73_05475, HZI73_07070, HZI73_07125, HZI73_07360, HZI73_15080, HZI73_16335, bglX, HZI73_21590.
- Lotaustralin => (2R)-2-Hydroxy-2-methylbutanenitrile. Lotaustralin + H2O <=> (2R)-2-Hydroxy-2-methylbutanenitrile + beta-D-Glucose (R10039, EC 3.2.1.21). Catalysed by beta-glucosidase: HZI73_04645, HZI73_05475, HZI73_07070, HZI73_07125, HZI73_07360, HZI73_15080, HZI73_16335, bglX, HZI73_21590.
- Linamarin => Acetone cyanohydrin. Linamarin + H2O <=> Acetone cyanohydrin + beta-D-Glucose (R10040, EC 3.2.1.21). Catalysed by beta-glucosidase: HZI73_04645, HZI73_05475, HZI73_07070, HZI73_07125, HZI73_07360, HZI73_15080, HZI73_16335, bglX, HZI73_21590.
